# Coenzyme metabolism > chlorophyll metabolism > chlorophyll biosynthesis > de novo phytyl-diphosphate biosynthesis > geranylgeranyl reductase (CHLP)

Organism: Oryza brachyantha
Source: MapMan bin assignment (PLAZA 5.0)

Genes assigned to this bin (1):
- OB02G39290

Identifier: 7.13.1.8.1
Parent bin: Coenzyme metabolism > chlorophyll metabolism > chlorophyll biosynthesis > de novo phytyl-diphosphate biosynthesis
